One subsystem of 512402.5 (emmamglass/ProbioticsAndWomensHealth), a genome-scale metabolic model of Mycobacterium heraklionense: 8 reactions and 46 genes.
The model file names no subsystems; reactions are grouped by the subsystem or pathway that their identifiers have in BiGG, VMH, KEGG or MetaCyc, so a group may be only a fragment of its pathway.
The model names genes by KEGG entries, such as mhib:MHIB_19440. These are probably homologs, not this organism's own genes.

- Triglyceride + CoA <=> 1,2-Diacyl-sn-glycerol + Acyl-CoA in the cytosol. Acyl-Coa:1,2-Diacyl-Sn-Glycerol O-Acyltransferase (EC 2.3.1.20), encoded by mhib:MHIB_19440 or mhib:MHIB_34990 or myn:MyAD_11260 or mjd:JDM601_2983 or mter:4434518_03072 or rhs:A3Q41_00978 or mhib:MHIB_30450 or mmin:MMIN_07130 or mhib:MHIB_14450 or mhib:MHIB_40020 or mmin:MMIN_14790 or mmin:MMIN_19280 or mmi:MMAR_1605 or mjd:JDM601_4122 or mmin:MMIN_30140.
- H2O + 1,2-Diacyl-sn-glycerol <=> Carboxylic acid + H+ + Glyceride in the cytosol. Diacylglycerol Acylhydrolase (EC 3.1.1.3, 3.1.1.79), encoded by cgs:C624_08205 or mkn:MKAN_22565 or mcz:BN45_60087 or mli:MULP_01676 or mhib:MHIB_16420 or mab:MAB_4351 or mmae:MMARE11_14600 or rhs:A3Q41_01124 or mcz:BN45_60086 or mcx:BN42_41116.
- Glyceride + H2O <=> Glycerol + Carboxylic acid + H+ in the cytosol. Monoacylglycerol Acylhydrolase (EC 3.1.1.23, 3.1.1.79), encoded by rhw:BFN03_00240 or dab:AUC44_09205 or erl:AOC36_10260.
- ATP + Glycerol <=> ADP + H+ + Glycerol-3-phosphate in the cytosol. ATP:glycerol 3-phosphotransferase (EC 2.7.1.30), encoded by mmin:MMIN_13980.
- Glycerol-3-phosphate + H2O => Glycerol + Phosphate in the cytosol. Sn-Glycerol-3-Phosphate Phosphohydrolase (EC 3.1.3.21), encoded by mhib:MHIB_13000 or vpn:A21D_00453.
- ATP + 1,2-Diacyl-sn-glycerol <=> ADP + H+ + 1,2-diacyl-sn-glycerol 3-phosphate in the cytosol. ATP:1,2-diacylglycerol 3-phosphotransferase (EC 2.7.1.107), encoded by mmin:MMIN_32410 or pcag:NCTC12856_00408 or bro:BRAD285_2554.
- D-Glyceraldehyde + H2O + NAD => Glycerate + NADH + 2 H+ in the cytosol. D-Glyceraldehyde:Nad+ Oxidoreductase (EC 1.2.1.3), encoded by fri:FraEuI1c_3336 or mhib:MHIB_30020 or mmin:MMIN_19340 or rhod:AOT96_30700 or sld:T261_0279 or mjd:JDM601_1113 or mter:4434518_03495 or mhib:MHIB_27880 or mter:4434518_02712 or lbj:LBJ_0465 or mjd:JDM601_3478 or mjd:JDM601_3365.
- H2O + Triglyceride <=> 1,2-Diacyl-sn-glycerol + H+ + Fatty acid in the cytosol. Triacylglycerol acylhydrolase (EC 3.1.1.3), encoded by cgs:C624_08205 or mkn:MKAN_22565 or mcz:BN45_60087 or mli:MULP_01676 or mhib:MHIB_16420 or mab:MAB_4351 or mmae:MMARE11_14600 or rhs:A3Q41_01124 or mcz:BN45_60086 or mcx:BN42_41116.

Genes: mhib:MHIB_19440, mhib:MHIB_34990, myn:MyAD_11260, mjd:JDM601_2983, mter:4434518_03072, rhs:A3Q41_00978, mhib:MHIB_30450, mmin:MMIN_07130, mhib:MHIB_14450, mhib:MHIB_40020, mmin:MMIN_14790, mmin:MMIN_19280, mmi:MMAR_1605, mjd:JDM601_4122, mmin:MMIN_30140, fri:FraEuI1c_3336, mhib:MHIB_30020, mmin:MMIN_19340, rhod:AOT96_30700, sld:T261_0279, mjd:JDM601_1113, mter:4434518_03495, mhib:MHIB_27880, mter:4434518_02712, lbj:LBJ_0465, mjd:JDM601_3478, mjd:JDM601_3365, rhw:BFN03_00240, dab:AUC44_09205, erl:AOC36_10260, cgs:C624_08205, mkn:MKAN_22565, mcz:BN45_60087, mli:MULP_01676, mhib:MHIB_16420, mab:MAB_4351, mmae:MMARE11_14600, rhs:A3Q41_01124, mcz:BN45_60086, mcx:BN42_41116, mmin:MMIN_32410, pcag:NCTC12856_00408, bro:BRAD285_2554, mmin:MMIN_13980, mhib:MHIB_13000, vpn:A21D_00453

Subsystem: Glycerolipid metabolism